Pathway: Chloroalkane and chloroalkene degradation - Allocoprobacillus halotolerans
KEGG pathway ahq00625
Organism: Allocoprobacillus halotolerans (Prokaryotes > Bacteria > other Bacillota > Allocoprobacillus)
Derived from the reference map by orthology, which does not show that the pathway is active here.
Class: Metabolism > Xenobiotics biodegradation and metabolism

Reactions
- Chloroacetaldehyde => Chloroacetic acid. Chloroacetaldehyde + NAD+ + H2O <=> Chloroacetic acid + NADH + H+ (R05286, EC 1.2.1.3). Catalysed by aldehyde dehydrogenase (NAD+): NMU03_06095.
- Chloroacetic acid => Glycolate. Chloroacetic acid + H2O <=> Glycolate + Hydrochloric acid (R05287, EC 3.8.1.2). Catalysed by 2-haloacid dehalogenase: NMU03_05825, NMU03_08060.
- trans-3-Chloro-2-propene-1-ol => trans-3-Chloroallyl aldehyde. trans-3-Chloro-2-propene-1-ol + NAD+ <=> trans-3-Chloroallyl aldehyde + NADH + H+ (R05233, EC 1.1.1.1). Catalysed by alcohol dehydrogenase: NMU03_06090; acetaldehyde dehydrogenase / alcohol dehydrogenase: adhE (NMU03_09080).
- trans-3-Chloroallyl aldehyde => trans-3-Chloroacrylic acid. trans-3-Chloroallyl aldehyde + H2O <=> trans-3-Chloroacrylic acid + 2 H+ (R05237, EC 1.2.1.3). Catalysed by aldehyde dehydrogenase (NAD+): NMU03_06095.
- cis-3-Chloro-2-propene-1-ol => cis-3-Chloroallyl aldehyde. cis-3-Chloro-2-propene-1-ol + NAD+ <=> cis-3-Chloroallyl aldehyde + NADH + H+ (R05234, EC 1.1.1.1). Catalysed by alcohol dehydrogenase: NMU03_06090; acetaldehyde dehydrogenase / alcohol dehydrogenase: adhE.
- cis-3-Chloroallyl aldehyde => cis-3-Chloroacrylic acid. cis-3-Chloroallyl aldehyde + H2O <=> cis-3-Chloroacrylic acid + 2 H+ (R05238, EC 1.2.1.3). Catalysed by aldehyde dehydrogenase (NAD+): NMU03_06095.
